MapMan bin: Amino acid metabolism > amino acid racemization > PLP-independent amino acid racemase
Species: Chenopodium quinoa
Database: MapMan bin assignment (PLAZA 5.0)
Identifier: 4.3.2
Parent bin: Amino acid metabolism > amino acid racemization

Genes assigned to this bin (3):
- AUR62036798
- LOC110694968 (uncharacterized isomerase BH0283-like)
- LOC110724988 (uncharacterized isomerase BH0283-like)
